Organism: Selaginella moellendorffii

Inferred computationally, by protein orthology, from the curated rice pathway; names of forms and residue numbers follow that pathway's proteins.

Steps:

Reaction 1: 4-coumaroyl-CoA+coumaroyl-CoA+malonyl-CoA->bis-noryangonin+coenzyme A+CO2
Reaction: 4-coumaroyl-CoA + coumaroyl-CoA + Mal-CoA => bis-noryangonin + CO2 + CoA-SH
Location: cytosol
Catalyst: Homologues of chalcone synthase (LOC_OS11G32650.1), acyltransferase activity, transferring groups other than amino-acyl groups (EC 2.3.1)
Where:
  Mal-CoA = malonyl-CoA(5-)
  CoA-SH = coenzyme A(4-)
  Homologues of chalcone synthase (LOC_OS11G32650.1) = any of LOC9660851, LOC9662494, SELMODRAFT_230794, LOC9659679, LOC9660514, LOC9638798

Participating genes (6): LOC9638798, LOC9659679, LOC9660514, LOC9660851, LOC9662494, SELMODRAFT_230794

These steps make up the pathway: Resveratrol biosynthesis
Plant Reactome R-SMO-1119630; GO: stilbene biosynthetic process (GO:0009811)

Parent pathway: Secondary metabolism